Gemmobacter-aquarius (paromita98/RECONSTRUCTION-OF-GENOME-SCALE-METABOLIC-MODEL): dimethyl sulfide biosynthesis from methionine
Organism: Paragemmobacter aquarius
4 reactions and 2 genes.

1. L-methionine methanethiol-lyase (deaminating;2-oxobutanoate-forming) (rxn00456_c0), EC 4.4.1.11
   H2O + L-Methionine → NH3 + MTTL + 2-Oxobutyrate  (cytosol)
   Genes: NZ_CP028918_1_2382797_2381646
   KEGG R00654; MetaNetX MNXR101474

2. Selenomethionine methanethiol-lyase (deaminating) (rxn03263_c0), EC 4.4.1.11
   H2O + Selenomethionine ⇌ NH3 + 2-Oxobutyrate + Methaneselenol  (cytosol)
   Genes: NZ_CP028918_1_2382797_2381646 or NZ_CP028918_1_3195587_3194559
   KEGG R04770; MetaNetX MNXR109104

3. L-methionine methanethiol-lyase (rxn14359_c0), EC 4.4.1.11
   L-Methionine ⇌ MTTL + 2-Aminobut-2-enoate  (cytosol)
   Genes: NZ_CP028918_1_2382797_2381646
   KEGG R08635; MetaNetX MNXR112155

4. 2-Aminobut-2-enoate aminohydrolase (spontaneous) (rxn14167_c0), EC 4.4.1.2
   H2O + 2-Aminobut-2-enoate → NH3 + 2-Oxobutyrate  (cytosol)
   Genes: NZ_CP028918_1_2382797_2381646 or NZ_CP028918_1_3195587_3194559
   KEGG R08637; MetaNetX MNXR112157